Thiamine diphosphate biosynthesis in Paxillus involutus ATCC 200175

Class: Cofactor biosynthesis. Proteins placed by automatic annotation (unreviewed entries).

Sub-pathway: thiamine diphosphate from thiamine
Step 1 of 1: thiamine diphosphokinase (EC 2.7.6.2). Genes: PAXINDRAFT_103369 (A0A0C9TE11), PAXINDRAFT_16319 (A0A0C9TU27)
  thiamine + ATP = thiamine diphosphate + AMP + H(+) [RHEA:11576]
